Organism: Kingella potus. Proteins placed by automatic annotation (unreviewed entries).

Sub-pathway: glycolate from 2-phosphoglycolate
Step 1 of 1: phosphoglycolate phosphatase (EC 3.1.3.18). Genes: gph_2 (NCTC13336_01187, A0A377R3S4)
  2-phosphoglycolate + H2O = glycolate + phosphate [RHEA:14369]

Pathway: glycolate biosynthesis (organic acid metabolism) in Kingella potus.
